Organism: Fragaria x ananassa
Source: PlantRegMap (part 2 of 6)
Method: promoter scan with the factor's binding motif, no further support

Genes with the motif in their promoter, continued:
FANhyb_rscf00000313.1.g00009.1 FANhyb_icon18380151_s.1.g00001.1 FANhyb_rscf00000831.1.g00009.1 FANhyb_rscf00000215.1.g00001.1 FANhyb_rscf00000015.1.g00028.1 FANhyb_rscf00006035.1.g00001.1 FANhyb_rscf00002690.1.g00001.1 FANhyb_icon20476997_s.1.g00001.1 FANhyb_rscf00000039.1.g00004.1 FANhyb_rscf00000012.1.g00028.1 FANhyb_icon00049626_a.1.g00001.1 FANhyb_rscf00000063.1.g00006.1 FANhyb_rscf00002574.1.g00002.1 FANhyb_icon00008805_a.1.g00001.1 FANhyb_rscf00000619.1.g00005.1 FANhyb_icon00001590_a.1.g00001.1 FANhyb_icon00048751_a.1.g00001.1 FANhyb_icon00000191_a.1.g00001.1 FANhyb_rscf00000700.1.g00005.1 FANhyb_icon00064609_a.1.g00001.1 FANhyb_rscf00000889.1.g00004.1 FANhyb_rscf00007308.1.g00001.1 FANhyb_rscf00004403.1.g00001.1 FANhyb_rscf00000028.1.g00015.1 FANhyb_icon00006759_a.1.g00001.1
FANhyb_rscf00000934.1.g00001.1 FANhyb_icon00029948_a.1.g00001.1 FANhyb_icon00028512_a.1.g00001.1 FANhyb_rscf00000179.1.g00006.1 FANhyb_rscf00000054.1.g00008.1 FANhyb_rscf00000553.1.g00002.1 FANhyb_icon00000254_a.1.g00001.1 FANhyb_rscf00000104.1.g00011.1 FANhyb_rscf00000038.1.g00019.1 FANhyb_icon00006669_a.1.g00001.1 FANhyb_rscf00002761.1.g00002.1 FANhyb_rscf00000550.1.g00002.1 FANhyb_rscf00000386.1.g00009.1 FANhyb_rscf00007235.1.g00001.1 FANhyb_rscf00001052.1.g00003.1 FANhyb_rscf00000012.1.g00014.1 FANhyb_icon00001676_a.1.g00001.1 FANhyb_rscf00000404.1.g00004.1 FANhyb_rscf00004645.1.g00002.1 FANhyb_icon19822939_s.1.g00001.1 FANhyb_iscf00323436_s.1.g00001.1 FANhyb_rscf00002210.1.g00001.1 FANhyb_icon00006163_a.1.g00001.1 FANhyb_rscf00000040.1.g00005.1 FANhyb_rscf00002737.1.g00001.1
FANhyb_icon00002193_a.1.g00001.1 FANhyb_rscf00001404.1.g00002.1 FANhyb_rscf00000866.1.g00001.1 FANhyb_rscf00003291.1.g00001.1 FANhyb_rscf00000035.1.g00009.1 FANhyb_rscf00000274.1.g00013.1 FANhyb_rscf00004151.1.g00001.1 FANhyb_rscf00000118.1.g00007.1 FANhyb_rscf00001136.1.g00002.1 FANhyb_icon17302476_s.1.g00001.1 FANhyb_icon00007116_a.1.g00001.1 FANhyb_rscf00000098.1.g00020.1 FANhyb_rscf00005382.1.g00001.1 FANhyb_icon00001842_a.1.g00001.1 FANhyb_rscf00000164.1.g00012.1 FANhyb_icon00030180_a.1.g00001.1 FANhyb_rscf00003467.1.g00001.1 FANhyb_icon00036168_a.1.g00001.1 FANhyb_rscf00000428.1.g00010.1 FANhyb_icon15936502_s.1.g00001.1 FANhyb_rscf00001264.1.g00001.1 FANhyb_rscf00006477.1.g00001.1 FANhyb_icon19312373_o.1.g00001.1 FANhyb_rscf00000987.1.g00003.1 FANhyb_rscf00003458.1.g00001.1
FANhyb_rscf00000096.1.g00007.1 FANhyb_rscf00000760.1.g00003.1 FANhyb_rscf00000690.1.g00004.1 FANhyb_rscf00000133.1.g00010.1 FANhyb_rscf00000049.1.g00004.1 FANhyb_rscf00000113.1.g00019.1 FANhyb_rscf00001145.1.g00002.1 FANhyb_rscf00000746.1.g00002.1 FANhyb_icon20078847_s.1.g00001.1 FANhyb_rscf00002559.1.g00001.1 FANhyb_icon00027953_a.1.g00001.1 FANhyb_rscf00004482.1.g00001.1 FANhyb_rscf00000257.1.g00006.1 FANhyb_rscf00000488.1.g00007.1 FANhyb_icon00005237_a.1.g00001.1 FANhyb_icon00035638_a.1.g00001.1 FANhyb_icon00014725_a.1.g00001.1 FANhyb_icon00044322_a.1.g00001.1 FANhyb_icon00000064_a.1.g00001.1 FANhyb_rscf00000850.1.g00004.1 FANhyb_rscf00001064.1.g00002.1 FANhyb_icon00015909_a.1.g00001.1 FANhyb_rscf00000072.1.g00009.1 FANhyb_icon00000430_a.1.g00001.1 FANhyb_rscf00000854.1.g00002.1
FANhyb_icon00001827_a.1.g00001.1 FANhyb_icon00026740_a.1.g00001.1 FANhyb_rscf00000676.1.g00005.1 FANhyb_icon00041496_a.1.g00001.1 FANhyb_rscf00000351.1.g00008.1 FANhyb_rscf00000041.1.g00023.1 FANhyb_rscf00006794.1.g00001.1 FANhyb_rscf00001345.1.g00002.1 FANhyb_rscf00000036.1.g00010.1 FANhyb_rscf00000575.1.g00005.1 FANhyb_rscf00000310.1.g00002.1 FANhyb_icon18295673_s.1.g00001.1 FANhyb_icon00016206_a.1.g00001.1 FANhyb_rscf00000522.1.g00012.1 FANhyb_rscf00000770.1.g00001.1 FANhyb_rscf00002562.1.g00001.1 FANhyb_rscf00000197.1.g00011.1 FANhyb_rscf00001174.1.g00001.1 FANhyb_rscf00000337.1.g00009.1 FANhyb_rscf00000595.1.g00002.1 FANhyb_rscf00000063.1.g00009.1 FANhyb_rscf00000487.1.g00001.1 FANhyb_rscf00000114.1.g00017.1 FANhyb_rscf00001835.1.g00001.1 FANhyb_rscf00000109.1.g00018.1
FANhyb_rscf00000559.1.g00007.1 FANhyb_rscf00002098.1.g00001.1 FANhyb_rscf00002076.1.g00002.1 FANhyb_icon19106475_o.1.g00001.1 FANhyb_icon00000488_a.1.g00001.1 FANhyb_rscf00000315.1.g00008.1 FANhyb_icon18838477_o.1.g00001.1 FANhyb_rscf00000177.1.g00004.1 FANhyb_icon00023028_a.1.g00001.1 FANhyb_rscf00000372.1.g00005.1 FANhyb_rscf00000043.1.g00021.1 FANhyb_rscf00000343.1.g00011.1 FANhyb_icon17024430_s.1.g00001.1 FANhyb_rscf00001096.1.g00006.1 FANhyb_rscf00001763.1.g00002.1 FANhyb_rscf00001138.1.g00004.1 FANhyb_rscf00000921.1.g00003.1 FANhyb_rscf00000314.1.g00011.1 FANhyb_icon00000456_a.1.g00001.1 FANhyb_rscf00000985.1.g00002.1 FANhyb_rscf00000279.1.g00012.1 FANhyb_rscf00000007.1.g00026.1 FANhyb_icon00002236_a.1.g00001.1 FANhyb_rscf00000175.1.g00009.1 FANhyb_rscf00000879.1.g00002.1
FANhyb_rscf00000657.1.g00004.1 FANhyb_rscf00000018.1.g00009.1 FANhyb_icon20615966_s.1.g00001.1 FANhyb_rscf00000114.1.g00005.1 FANhyb_rscf00000693.1.g00004.1 FANhyb_rscf00000003.1.g00005.1 FANhyb_rscf00000148.1.g00006.1 FANhyb_rscf00000553.1.g00008.1 FANhyb_rscf00000084.1.g00007.1 FANhyb_icon00061995_a.1.g00001.1 FANhyb_rscf00000149.1.g00007.1 FANhyb_rscf00001057.1.g00003.1 FANhyb_icon00000633_a.1.g00001.1 FANhyb_rscf00000596.1.g00001.1 FANhyb_rscf00001345.1.g00003.1 FANhyb_rscf00000565.1.g00003.1 FANhyb_icon00013312_a.1.g00001.1 FANhyb_rscf00000517.1.g00003.1 FANhyb_rscf00000133.1.g00012.1 FANhyb_rscf00000211.1.g00010.1 FANhyb_rscf00000023.1.g00027.1 FANhyb_icon00008093_a.1.g00001.1 FANhyb_rscf00001010.1.g00002.1 FANhyb_icon00005101_a.1.g00002.1 FANhyb_rscf00005654.1.g00001.1
FANhyb_icon00001779_a.1.g00001.1 FANhyb_rscf00004057.1.g00001.1 FANhyb_rscf00006619.1.g00001.1 FANhyb_rscf00005961.1.g00001.1 FANhyb_rscf00001552.1.g00004.1 FANhyb_icon18910241_o.1.g00001.1 FANhyb_rscf00000063.1.g00020.1 FANhyb_rscf00001522.1.g00002.1 FANhyb_rscf00000530.1.g00013.1 FANhyb_rscf00002309.1.g00001.1 FANhyb_rscf00006586.1.g00001.1 FANhyb_rscf00000570.1.g00008.1 FANhyb_icon00009806_a.1.g00001.1 FANhyb_rscf00000784.1.g00008.1 FANhyb_icon00002367_a.1.g00001.1 FANhyb_icon00002804_a.1.g00001.1 FANhyb_rscf00000398.1.g00008.1 FANhyb_rscf00000034.1.g00016.1 FANhyb_rscf00000036.1.g00026.1 FANhyb_rscf00001185.1.g00005.1 FANhyb_icon00003353_a.1.g00001.1 FANhyb_rscf00005283.1.g00001.1 FANhyb_rscf00000267.1.g00012.1 FANhyb_rscf00004091.1.g00001.1 FANhyb_rscf00000696.1.g00006.1
FANhyb_icon00010699_a.1.g00001.1 FANhyb_rscf00000413.1.g00011.1 FANhyb_rscf00000512.1.g00011.1 FANhyb_rscf00000135.1.g00014.1 FANhyb_rscf00001389.1.g00002.1 FANhyb_rscf00001019.1.g00001.1 FANhyb_icon00008833_a.1.g00001.1 FANhyb_rscf00002350.1.g00002.1 FANhyb_rscf00000226.1.g00003.1 FANhyb_rscf00003357.1.g00001.1 FANhyb_icon00022129_a.1.g00001.1 FANhyb_rscf00000560.1.g00004.1 FANhyb_rscf00001034.1.g00005.1 FANhyb_rscf00001492.1.g00001.1 FANhyb_rscf00000277.1.g00002.1 FANhyb_icon00025931_a.1.g00001.1 FANhyb_icon00012143_a.1.g00001.1 FANhyb_icon00028382_a.1.g00001.1 FANhyb_icon00002572_a.1.g00001.1 FANhyb_rscf00000160.1.g00009.1 FANhyb_icon00042119_a.1.g00001.1 FANhyb_icon00024153_a.1.g00001.1 FANhyb_rscf00001072.1.g00005.1 FANhyb_rscf00000373.1.g00003.1 FANhyb_rscf00001048.1.g00002.1
FANhyb_rscf00001368.1.g00001.1 FANhyb_rscf00000403.1.g00002.1 FANhyb_rscf00001680.1.g00001.1 FANhyb_rscf00000123.1.g00004.1 FANhyb_rscf00000142.1.g00005.1 FANhyb_rscf00001042.1.g00003.1 FANhyb_rscf00001033.1.g00005.1 FANhyb_rscf00001665.1.g00002.1 FANhyb_rscf00000118.1.g00006.1 FANhyb_icon00039089_a.1.g00001.1 FANhyb_rscf00000691.1.g00005.1 FANhyb_icon00020176_a.1.g00001.1 FANhyb_rscf00000699.1.g00003.1 FANhyb_rscf00000295.1.g00001.1 FANhyb_rscf00004479.1.g00001.1 FANhyb_rscf00000353.1.g00007.1 FANhyb_rscf00000185.1.g00002.1 FANhyb_rscf00005016.1.g00001.1 FANhyb_rscf00000708.1.g00003.1 FANhyb_rscf00000244.1.g00003.1 FANhyb_rscf00000779.1.g00004.1 FANhyb_rscf00000074.1.g00008.1 FANhyb_rscf00000086.1.g00012.1 FANhyb_rscf00000227.1.g00007.1 FANhyb_rscf00000938.1.g00005.1
FANhyb_rscf00000650.1.g00004.1 FANhyb_rscf00000915.1.g00001.1 FANhyb_rscf00002510.1.g00001.1 FANhyb_rscf00000212.1.g00021.1 FANhyb_rscf00000847.1.g00002.1 FANhyb_rscf00006485.1.g00001.1 FANhyb_icon19029525_r.1.g00001.1 FANhyb_rscf00000785.1.g00001.1 FANhyb_icon19275021_o.1.g00001.1 FANhyb_rscf00004625.1.g00001.1 FANhyb_rscf00002620.1.g00002.1 FANhyb_icon18615717_o.1.g00002.1 FANhyb_icon00007367_a.1.g00001.1 FANhyb_icon00001140_a.1.g00001.1 FANhyb_rscf00003539.1.g00002.1 FANhyb_rscf00002179.1.g00001.1 FANhyb_rscf00001451.1.g00003.1 FANhyb_rscf00001351.1.g00001.1 FANhyb_rscf00002474.1.g00002.1 FANhyb_icon19969303_s.1.g00001.1 FANhyb_rscf00001219.1.g00008.1 FANhyb_rscf00006944.1.g00001.1 FANhyb_icon00020251_a.1.g00001.1 FANhyb_rscf00002991.1.g00001.1 FANhyb_icon00056857_a.1.g00001.1
FANhyb_rscf00000210.1.g00016.1 FANhyb_icon00012021_a.1.g00001.1 FANhyb_icon00016748_a.1.g00001.1 FANhyb_rscf00000268.1.g00011.1 FANhyb_rscf00001114.1.g00003.1 FANhyb_rscf00001919.1.g00001.1 FANhyb_rscf00007134.1.g00001.1 FANhyb_icon18915555_r.1.g00001.1 FANhyb_rscf00000284.1.g00002.1 FANhyb_rscf00003811.1.g00001.1 FANhyb_icon00029110_a.1.g00001.1 FANhyb_rscf00000017.1.g00023.1 FANhyb_rscf00000383.1.g00005.1 FANhyb_rscf00000490.1.g00007.1 FANhyb_rscf00000077.1.g00015.1 FANhyb_icon00023000_a.1.g00001.1 FANhyb_rscf00000159.1.g00014.1 FANhyb_rscf00000319.1.g00010.1 FANhyb_icon00011865_a.1.g00001.1 FANhyb_rscf00000745.1.g00004.1 FANhyb_rscf00001097.1.g00005.1 FANhyb_icon00006878_a.1.g00001.1 FANhyb_rscf00000333.1.g00005.1 FANhyb_rscf00000210.1.g00010.1 FANhyb_rscf00002771.1.g00001.1
FANhyb_icon00023133_a.1.g00001.1 FANhyb_icon00043975_a.1.g00001.1 FANhyb_icon00002961_a.1.g00001.1 FANhyb_rscf00000404.1.g00016.1 FANhyb_icon00000596_a.1.g00001.1 FANhyb_rscf00000654.1.g00006.1 FANhyb_icon00000890_a.1.g00001.1 FANhyb_rscf00001061.1.g00006.1 FANhyb_rscf00000381.1.g00001.1 FANhyb_rscf00000411.1.g00003.1 FANhyb_rscf00000109.1.g00011.1 FANhyb_icon00024722_a.1.g00001.1 FANhyb_rscf00000948.1.g00003.1 FANhyb_icon00034735_a.1.g00001.1 FANhyb_rscf00004647.1.g00002.1 FANhyb_icon00020742_a.1.g00001.1 FANhyb_icon18992011_s.1.g00001.1 FANhyb_icon19173883_s.1.g00001.1 FANhyb_rscf00000724.1.g00002.1 FANhyb_icon00041202_a.1.g00001.1 FANhyb_rscf00000143.1.g00012.1 FANhyb_rscf00001399.1.g00001.1 FANhyb_rscf00000479.1.g00002.1 FANhyb_rscf00000041.1.g00014.1 FANhyb_rscf00000121.1.g00011.1
FANhyb_rscf00000027.1.g00022.1 FANhyb_rscf00001574.1.g00003.1 FANhyb_rscf00000171.1.g00009.1 FANhyb_rscf00000045.1.g00008.1 FANhyb_rscf00000939.1.g00002.1 FANhyb_rscf00006182.1.g00001.1 FANhyb_rscf00000062.1.g00011.1 FANhyb_icon20497715_s.1.g00001.1 FANhyb_icon00009069_a.1.g00001.1 FANhyb_icon16818153_s.1.g00001.1 FANhyb_rscf00005071.1.g00001.1 FANhyb_rscf00001990.1.g00002.1 FANhyb_rscf00000011.1.g00007.1 FANhyb_rscf00000141.1.g00003.1 FANhyb_rscf00000026.1.g00007.1 FANhyb_rscf00000004.1.g00037.1 FANhyb_icon00043141_a.1.g00001.1 FANhyb_rscf00005256.1.g00001.1 FANhyb_rscf00000814.1.g00005.1 FANhyb_icon00002685_a.1.g00001.1 FANhyb_icon00018781_a.1.g00001.1 FANhyb_rscf00002168.1.g00002.1 FANhyb_rscf00004208.1.g00001.1 FANhyb_rscf00001633.1.g00002.1 FANhyb_rscf00000065.1.g00004.1
FANhyb_rscf00000301.1.g00004.1 FANhyb_rscf00002486.1.g00001.1 FANhyb_rscf00005241.1.g00001.1 FANhyb_rscf00007275.1.g00002.1 FANhyb_rscf00001088.1.g00005.1 FANhyb_rscf00006288.1.g00001.1 FANhyb_rscf00000380.1.g00005.1 FANhyb_rscf00000055.1.g00025.1 FANhyb_rscf00000562.1.g00001.1 FANhyb_rscf00000563.1.g00006.1 FANhyb_rscf00000139.1.g00004.1 FANhyb_rscf00000072.1.g00001.1 FANhyb_rscf00000428.1.g00011.1 FANhyb_icon00015940_a.1.g00001.1 FANhyb_icon00017931_a.1.g00001.1 FANhyb_rscf00004298.1.g00001.1 FANhyb_rscf00000371.1.g00001.1 FANhyb_rscf00001473.1.g00001.1 FANhyb_rscf00002860.1.g00001.1 FANhyb_rscf00000020.1.g00037.1 FANhyb_rscf00005627.1.g00001.1 FANhyb_rscf00001568.1.g00004.1 FANhyb_icon00025487_a.1.g00001.1 FANhyb_rscf00000145.1.g00007.1 FANhyb_rscf00000002.1.g00033.1
FANhyb_rscf00000020.1.g00033.1 FANhyb_icon00002671_a.1.g00001.1 FANhyb_rscf00000416.1.g00009.1 FANhyb_rscf00000093.1.g00006.1 FANhyb_icon18858435_o.1.g00001.1 FANhyb_rscf00000502.1.g00002.1 FANhyb_rscf00000066.1.g00023.1 FANhyb_icon00004666_a.1.g00001.1 FANhyb_icon00018869_a.1.g00001.1 FANhyb_rscf00000018.1.g00026.1 FANhyb_rscf00003674.1.g00001.1 FANhyb_rscf00001215.1.g00001.1 FANhyb_rscf00003820.1.g00001.1 FANhyb_rscf00000376.1.g00002.1 FANhyb_rscf00005205.1.g00001.1 FANhyb_icon00000332_a.1.g00001.1 FANhyb_icon19720533_s.1.g00001.1 FANhyb_rscf00001048.1.g00004.1 FANhyb_rscf00000014.1.g00003.1 FANhyb_rscf00000016.1.g00015.1 FANhyb_rscf00003067.1.g00001.1 FANhyb_icon20231839_s.1.g00002.1 FANhyb_rscf00000217.1.g00006.1 FANhyb_rscf00000448.1.g00003.1 FANhyb_rscf00000492.1.g00007.1
FANhyb_rscf00000211.1.g00005.1 FANhyb_rscf00000417.1.g00001.1 FANhyb_rscf00000047.1.g00019.1 FANhyb_icon17237842_o.1.g00001.1 FANhyb_rscf00002366.1.g00001.1 FANhyb_rscf00000703.1.g00003.1 FANhyb_rscf00000028.1.g00007.1 FANhyb_rscf00001279.1.g00001.1 FANhyb_rscf00004029.1.g00001.1 FANhyb_rscf00007260.1.g00001.1 FANhyb_rscf00000574.1.g00002.1 FANhyb_icon00004679_a.1.g00001.1 FANhyb_rscf00001265.1.g00004.1 FANhyb_rscf00000598.1.g00002.1 FANhyb_icon00004458_a.1.g00001.1 FANhyb_icon00010070_a.1.g00001.1 FANhyb_rscf00000547.1.g00001.1 FANhyb_rscf00001402.1.g00001.1 FANhyb_rscf00007276.1.g00001.1 FANhyb_rscf00000755.1.g00005.1 FANhyb_icon15073987_o.1.g00001.1 FANhyb_rscf00000233.1.g00007.1 FANhyb_rscf00000438.1.g00011.1 FANhyb_icon00030557_a.1.g00001.1 FANhyb_rscf00001099.1.g00002.1
FANhyb_icon00046912_a.1.g00001.1 FANhyb_rscf00005557.1.g00001.1 FANhyb_rscf00000411.1.g00002.1 FANhyb_rscf00001302.1.g00005.1 FANhyb_rscf00000094.1.g00016.1 FANhyb_icon00009622_a.1.g00001.1 FANhyb_icon20700172_s.1.g00001.1 FANhyb_icon00002629_a.1.g00001.1 FANhyb_rscf00001807.1.g00003.1 FANhyb_rscf00000067.1.g00024.1 FANhyb_icon00032484_a.1.g00001.1 FANhyb_rscf00000034.1.g00003.1 FANhyb_rscf00002221.1.g00002.1 FANhyb_rscf00000910.1.g00002.1 FANhyb_rscf00000056.1.g00015.1 FANhyb_icon19097311_s.1.g00001.1 FANhyb_icon00021249_a.1.g00001.1 FANhyb_rscf00000824.1.g00005.1 FANhyb_icon18561389_s.1.g00001.1 FANhyb_icon00007564_a.1.g00001.1 FANhyb_rscf00001294.1.g00001.1 FANhyb_rscf00000079.1.g00018.1 FANhyb_rscf00000642.1.g00006.1 FANhyb_icon00018545_a.1.g00001.1 FANhyb_rscf00000841.1.g00003.1
FANhyb_icon00008401_a.1.g00001.1 FANhyb_rscf00000530.1.g00011.1 FANhyb_rscf00000356.1.g00013.1 FANhyb_rscf00000273.1.g00005.1 FANhyb_rscf00007425.1.g00001.1 FANhyb_icon00034592_a.1.g00001.1 FANhyb_rscf00001424.1.g00001.1 FANhyb_rscf00004437.1.g00001.1 FANhyb_icon19021911_s.1.g00001.1 FANhyb_rscf00000180.1.g00006.1 FANhyb_icon00014683_a.1.g00001.1 FANhyb_rscf00000022.1.g00013.1 FANhyb_rscf00000424.1.g00001.1 FANhyb_rscf00000304.1.g00005.1 FANhyb_rscf00000135.1.g00005.1 FANhyb_rscf00003911.1.g00001.1 FANhyb_rscf00000195.1.g00008.1 FANhyb_icon00000654_a.1.g00001.1 FANhyb_icon00017182_a.1.g00001.1 FANhyb_rscf00000458.1.g00001.1 FANhyb_rscf00000501.1.g00005.1 FANhyb_rscf00003681.1.g00001.1 FANhyb_rscf00000196.1.g00011.1 FANhyb_rscf00000497.1.g00004.1 FANhyb_rscf00000183.1.g00012.1
FANhyb_icon00028275_a.1.g00001.1 FANhyb_icon00010695_a.1.g00001.1 FANhyb_icon18210973_o.1.g00001.1 FANhyb_rscf00000165.1.g00014.1 FANhyb_rscf00000041.1.g00016.1 FANhyb_rscf00000326.1.g00001.1 FANhyb_rscf00004418.1.g00002.1 FANhyb_rscf00000278.1.g00003.1 FANhyb_icon00001351_a.1.g00001.1 FANhyb_rscf00000113.1.g00023.1 FANhyb_rscf00000655.1.g00003.1 FANhyb_icon00015753_a.1.g00001.1 FANhyb_rscf00000174.1.g00013.1 FANhyb_icon20724260_s.1.g00001.1 FANhyb_icon00032185_a.1.g00001.1 FANhyb_rscf00001350.1.g00003.1 FANhyb_rscf00001331.1.g00004.1 FANhyb_rscf00000703.1.g00007.1 FANhyb_icon00035366_a.1.g00001.1 FANhyb_rscf00000777.1.g00001.1 FANhyb_rscf00000691.1.g00004.1 FANhyb_rscf00000126.1.g00002.1 FANhyb_rscf00001772.1.g00002.1 FANhyb_rscf00001228.1.g00001.1 FANhyb_rscf00002324.1.g00001.1
FANhyb_rscf00000300.1.g00009.1 FANhyb_icon00005719_a.1.g00001.1 FANhyb_rscf00000391.1.g00004.1 FANhyb_rscf00000004.1.g00019.1 FANhyb_icon00019636_a.1.g00001.1 FANhyb_icon00018020_a.1.g00001.1 FANhyb_icon00017675_a.1.g00002.1 FANhyb_icon00009733_a.1.g00001.1 FANhyb_rscf00000073.1.g00008.1 FANhyb_rscf00005352.1.g00001.1 FANhyb_rscf00000191.1.g00015.1 FANhyb_rscf00000778.1.g00001.1 FANhyb_rscf00006212.1.g00001.1 FANhyb_rscf00000333.1.g00008.1 FANhyb_rscf00000073.1.g00006.1 FANhyb_rscf00002885.1.g00001.1 FANhyb_rscf00000395.1.g00001.1 FANhyb_rscf00000005.1.g00057.1 FANhyb_icon17888507_o.1.g00002.1 FANhyb_icon00000958_a.1.g00001.1 FANhyb_icon18472373_s.1.g00001.1 FANhyb_icon00023162_a.1.g00001.1 FANhyb_rscf00001157.1.g00004.1 FANhyb_rscf00000495.1.g00007.1 FANhyb_icon00049041_a.1.g00001.1
FANhyb_rscf00002760.1.g00001.1 FANhyb_icon00003329_a.1.g00001.1 FANhyb_rscf00002691.1.g00001.1 FANhyb_icon19147513_o.1.g00002.1 FANhyb_rscf00000990.1.g00003.1 FANhyb_icon00006877_a.1.g00001.1 FANhyb_icon18955871_o.1.g00001.1 FANhyb_rscf00001179.1.g00003.1 FANhyb_rscf00000215.1.g00019.1 FANhyb_rscf00000154.1.g00021.1 FANhyb_rscf00004597.1.g00001.1 FANhyb_icon00033139_a.1.g00001.1 FANhyb_icon19712059_s.1.g00001.1 FANhyb_rscf00004600.1.g00001.1 FANhyb_icon00016516_a.1.g00001.1 FANhyb_rscf00000714.1.g00007.1 FANhyb_icon00015406_a.1.g00001.1 FANhyb_rscf00001173.1.g00005.1 FANhyb_rscf00000549.1.g00011.1 FANhyb_rscf00000079.1.g00008.1 FANhyb_rscf00001643.1.g00001.1 FANhyb_icon00007003_a.1.g00001.1 FANhyb_rscf00000687.1.g00006.1 FANhyb_icon00028174_a.1.g00001.1 FANhyb_rscf00000616.1.g00003.1
FANhyb_icon00010852_a.1.g00001.1 FANhyb_icon00017373_a.1.g00001.1 FANhyb_rscf00003640.1.g00001.1 FANhyb_rscf00000275.1.g00011.1 FANhyb_rscf00000640.1.g00001.1 FANhyb_rscf00000134.1.g00017.1 FANhyb_rscf00000007.1.g00005.1 FANhyb_icon00028925_a.1.g00001.1 FANhyb_icon00020803_a.1.g00001.1 FANhyb_rscf00000219.1.g00007.1 FANhyb_rscf00000445.1.g00004.1 FANhyb_rscf00000589.1.g00001.1 FANhyb_rscf00000768.1.g00005.1 FANhyb_rscf00005494.1.g00002.1 FANhyb_rscf00000116.1.g00004.1 FANhyb_rscf00001323.1.g00001.1 FANhyb_rscf00000117.1.g00014.1 FANhyb_icon00023729_a.1.g00001.1 FANhyb_rscf00000190.1.g00008.1 FANhyb_rscf00001618.1.g00001.1 FANhyb_icon00000431_a.1.g00001.1 FANhyb_rscf00000279.1.g00008.1 FANhyb_rscf00000626.1.g00006.1 FANhyb_rscf00003162.1.g00001.1 FANhyb_icon00006834_a.1.g00001.1
FANhyb_icon00040046_a.1.g00001.1 FANhyb_rscf00000634.1.g00005.1 FANhyb_icon00005404_a.1.g00001.1 FANhyb_icon18196103_o.1.g00001.1 FANhyb_rscf00002288.1.g00001.1 FANhyb_icon00011558_a.1.g00001.1 FANhyb_icon00019977_a.1.g00001.1 FANhyb_rscf00000243.1.g00006.1 FANhyb_rscf00000569.1.g00006.1 FANhyb_icon00047914_a.1.g00001.1 FANhyb_icon00006925_a.1.g00001.1 FANhyb_rscf00000324.1.g00010.1 FANhyb_rscf00000051.1.g00009.1 FANhyb_icon00035926_a.1.g00001.1 FANhyb_rscf00000245.1.g00010.1 FANhyb_rscf00000511.1.g00006.1 FANhyb_rscf00003963.1.g00001.1 FANhyb_rscf00002790.1.g00002.1 FANhyb_icon00043353_a.1.g00001.1 FANhyb_rscf00002591.1.g00001.1 FANhyb_rscf00001165.1.g00003.1 FANhyb_rscf00000149.1.g00011.1 FANhyb_rscf00003856.1.g00001.1 FANhyb_rscf00004425.1.g00001.1 FANhyb_rscf00000753.1.g00008.1
FANhyb_rscf00002634.1.g00001.1 FANhyb_rscf00000089.1.g00008.1 FANhyb_rscf00004763.1.g00001.1 FANhyb_rscf00000075.1.g00001.1 FANhyb_rscf00001144.1.g00002.1 FANhyb_rscf00000056.1.g00017.1 FANhyb_rscf00000252.1.g00012.1 FANhyb_icon00001384_a.1.g00001.1 FANhyb_icon00004535_a.1.g00001.1 FANhyb_rscf00001184.1.g00001.1 FANhyb_icon00003751_a.1.g00001.1 FANhyb_rscf00000078.1.g00007.1 FANhyb_rscf00004894.1.g00001.1 FANhyb_rscf00000144.1.g00008.1 FANhyb_rscf00000378.1.g00007.1 FANhyb_rscf00000466.1.g00001.1 FANhyb_icon00011347_a.1.g00001.1 FANhyb_rscf00000101.1.g00006.1 FANhyb_icon15790742_s.1.g00001.1 FANhyb_icon20367767_s.1.g00001.1 FANhyb_icon00012082_a.1.g00001.1 FANhyb_rscf00000282.1.g00001.1 FANhyb_rscf00000519.1.g00009.1 FANhyb_rscf00001607.1.g00003.1 FANhyb_rscf00000326.1.g00010.1
FANhyb_rscf00000272.1.g00006.1 FANhyb_rscf00001881.1.g00002.1 FANhyb_rscf00000107.1.g00001.1 FANhyb_rscf00000017.1.g00021.1 FANhyb_icon00008021_a.1.g00001.1 FANhyb_icon00005044_a.1.g00001.1 FANhyb_icon00013235_a.1.g00001.1 FANhyb_rscf00000011.1.g00022.1 FANhyb_rscf00002503.1.g00001.1 FANhyb_rscf00001047.1.g00003.1 FANhyb_rscf00000448.1.g00002.1 FANhyb_rscf00000309.1.g00007.1 FANhyb_icon00004529_a.1.g00001.1 FANhyb_icon18592457_s.1.g00001.1 FANhyb_rscf00000974.1.g00001.1 FANhyb_rscf00000661.1.g00005.1 FANhyb_icon00042418_a.1.g00001.1 FANhyb_rscf00000336.1.g00001.1 FANhyb_rscf00001551.1.g00004.1 FANhyb_rscf00000766.1.g00005.1 FANhyb_rscf00000669.1.g00004.1 FANhyb_icon18310933_s.1.g00001.1 FANhyb_icon00000035_a.1.g00002.1 FANhyb_rscf00000148.1.g00004.1 FANhyb_rscf00000220.1.g00012.1
FANhyb_icon00027302_a.1.g00001.1 FANhyb_rscf00000078.1.g00011.1 FANhyb_rscf00003225.1.g00001.1 FANhyb_rscf00000683.1.g00002.1 FANhyb_rscf00001620.1.g00004.1 FANhyb_rscf00000164.1.g00019.1 FANhyb_rscf00004488.1.g00001.1 FANhyb_icon00017793_a.1.g00001.1 FANhyb_rscf00000892.1.g00005.1 FANhyb_rscf00001086.1.g00001.1 FANhyb_rscf00001241.1.g00004.1 FANhyb_rscf00000802.1.g00001.1 FANhyb_icon00000984_a.1.g00001.1 FANhyb_rscf00005280.1.g00001.1 FANhyb_rscf00000038.1.g00014.1 FANhyb_rscf00000120.1.g00010.1 FANhyb_rscf00004737.1.g00001.1 FANhyb_rscf00001470.1.g00002.1 FANhyb_rscf00000065.1.g00026.1 FANhyb_icon00037825_a.1.g00001.1 FANhyb_rscf00000033.1.g00009.1 FANhyb_rscf00000189.1.g00006.1 FANhyb_rscf00000163.1.g00018.1 FANhyb_rscf00000085.1.g00016.1 FANhyb_icon20543826_s.1.g00001.1
FANhyb_rscf00000057.1.g00013.1 FANhyb_icon19278659_o.1.g00001.1 FANhyb_icon00039646_a.1.g00001.1 FANhyb_rscf00000120.1.g00005.1 FANhyb_icon00020096_a.1.g00001.1 FANhyb_rscf00000599.1.g00007.1 FANhyb_rscf00000020.1.g00038.1 FANhyb_rscf00000102.1.g00017.1 FANhyb_icon18929765_s.1.g00001.1 FANhyb_rscf00000492.1.g00004.1 FANhyb_rscf00002030.1.g00004.1 FANhyb_rscf00000007.1.g00030.1 FANhyb_rscf00000346.1.g00009.1 FANhyb_rscf00000025.1.g00017.1 FANhyb_rscf00004509.1.g00001.1 FANhyb_icon00001162_a.1.g00001.1 FANhyb_rscf00000689.1.g00003.1 FANhyb_icon00033085_a.1.g00001.1 FANhyb_rscf00001312.1.g00001.1 FANhyb_rscf00007250.1.g00001.1 FANhyb_rscf00001988.1.g00002.1 FANhyb_rscf00000002.1.g00023.1 FANhyb_rscf00000077.1.g00009.1 FANhyb_icon00010856_a.1.g00001.1 FANhyb_rscf00001167.1.g00004.1
FANhyb_rscf00004947.1.g00001.1 FANhyb_rscf00000132.1.g00012.1 FANhyb_rscf00001653.1.g00002.1 FANhyb_rscf00000121.1.g00010.1 FANhyb_rscf00000082.1.g00012.1 FANhyb_rscf00002779.1.g00001.1 FANhyb_icon00002206_a.1.g00001.1 FANhyb_icon00010343_a.1.g00001.1 FANhyb_rscf00001466.1.g00002.1 FANhyb_icon19057261_s.1.g00001.1 FANhyb_rscf00000162.1.g00010.1 FANhyb_rscf00007413.1.g00001.1 FANhyb_rscf00001005.1.g00001.1 FANhyb_icon16736621_o.1.g00001.1 FANhyb_icon00000888_a.1.g00001.1 FANhyb_iscf00353192_s.1.g00001.1 FANhyb_rscf00002263.1.g00001.1 FANhyb_icon00004978_a.1.g00001.1 FANhyb_rscf00000079.1.g00020.1 FANhyb_rscf00000716.1.g00004.1 FANhyb_rscf00000051.1.g00001.1 FANhyb_rscf00002382.1.g00001.1 FANhyb_rscf00004817.1.g00001.1 FANhyb_rscf00000684.1.g00007.1 FANhyb_rscf00000058.1.g00027.1
FANhyb_rscf00001190.1.g00002.1 FANhyb_rscf00000387.1.g00001.1 FANhyb_icon00004079_a.1.g00001.1 FANhyb_rscf00001996.1.g00002.1 FANhyb_rscf00000014.1.g00004.1 FANhyb_rscf00000115.1.g00002.1 FANhyb_rscf00000469.1.g00005.1 FANhyb_icon00002883_a.1.g00001.1 FANhyb_rscf00000147.1.g00015.1 FANhyb_icon00001456_a.1.g00001.1 FANhyb_rscf00000386.1.g00006.1 FANhyb_rscf00000752.1.g00001.1 FANhyb_rscf00000007.1.g00010.1 FANhyb_icon00003461_a.1.g00001.1 FANhyb_rscf00000077.1.g00017.1 FANhyb_rscf00001521.1.g00001.1 FANhyb_rscf00000706.1.g00004.1 FANhyb_rscf00000405.1.g00006.1 FANhyb_rscf00001904.1.g00001.1 FANhyb_icon00001040_a.1.g00001.1 FANhyb_icon18994459_r.1.g00001.1 FANhyb_icon00006791_a.1.g00001.1 FANhyb_icon18803741_o.1.g00001.1 FANhyb_rscf00000055.1.g00004.1 FANhyb_rscf00000051.1.g00011.1
FANhyb_rscf00001288.1.g00003.1 FANhyb_icon00001347_a.1.g00001.1 FANhyb_icon00007275_a.1.g00001.1 FANhyb_rscf00000086.1.g00005.1 FANhyb_rscf00004803.1.g00001.1 FANhyb_rscf00000001.1.g00010.1 FANhyb_icon19778603_s.1.g00001.1 FANhyb_icon00011967_a.1.g00001.1 FANhyb_rscf00000128.1.g00007.1 FANhyb_rscf00001685.1.g00002.1 FANhyb_rscf00000100.1.g00011.1 FANhyb_icon00013612_a.1.g00001.1 FANhyb_icon00045718_a.1.g00001.1 FANhyb_icon00003269_a.1.g00001.1 FANhyb_icon00000438_a.1.g00001.1 FANhyb_icon00015060_a.1.g00001.1 FANhyb_iscf00343833_s.1.g00001.1 FANhyb_rscf00000978.1.g00005.1 FANhyb_rscf00002161.1.g00002.1 FANhyb_rscf00000279.1.g00002.1 FANhyb_rscf00000139.1.g00014.1 FANhyb_rscf00000857.1.g00003.1 FANhyb_rscf00000904.1.g00002.1 FANhyb_rscf00000275.1.g00003.1 FANhyb_rscf00001208.1.g00003.1
FANhyb_rscf00000391.1.g00005.1 FANhyb_rscf00000258.1.g00006.1 FANhyb_rscf00000108.1.g00011.1 FANhyb_icon00021385_a.1.g00001.1 FANhyb_rscf00000147.1.g00008.1 FANhyb_rscf00001888.1.g00001.1 FANhyb_icon00031608_a.1.g00001.1 FANhyb_rscf00000175.1.g00005.1 FANhyb_rscf00001133.1.g00005.1 FANhyb_rscf00000709.1.g00004.1 FANhyb_rscf00002350.1.g00003.1 FANhyb_rscf00000391.1.g00006.1 FANhyb_icon00005335_a.1.g00001.1 FANhyb_icon00005019_a.1.g00001.1 FANhyb_icon00007122_a.1.g00001.1 FANhyb_rscf00002573.1.g00002.1 FANhyb_icon00000861_a.1.g00001.1 FANhyb_rscf00000567.1.g00004.1 FANhyb_rscf00000398.1.g00012.1 FANhyb_rscf00000238.1.g00007.1 FANhyb_rscf00000320.1.g00005.1 FANhyb_rscf00000045.1.g00010.1 FANhyb_icon00021670_a.1.g00001.1 FANhyb_icon00013672_a.1.g00001.1 FANhyb_rscf00007482.1.g00001.1
FANhyb_rscf00000535.1.g00002.1 FANhyb_rscf00005888.1.g00001.1 FANhyb_icon18871525_o.1.g00001.1 FANhyb_icon00009557_a.1.g00001.1 FANhyb_iscf00024139_s.1.g00001.1 FANhyb_rscf00000056.1.g00018.1 FANhyb_icon00003345_a.1.g00001.1 FANhyb_rscf00000316.1.g00005.1 FANhyb_rscf00000097.1.g00007.1 FANhyb_icon00000420_a.1.g00001.1 FANhyb_rscf00003483.1.g00001.1 FANhyb_rscf00000301.1.g00003.1 FANhyb_rscf00000699.1.g00009.1 FANhyb_rscf00007562.1.g00001.1 FANhyb_rscf00005523.1.g00001.1 FANhyb_icon00015245_a.1.g00001.1 FANhyb_rscf00000300.1.g00008.1 FANhyb_icon00059852_a.1.g00001.1 FANhyb_rscf00000037.1.g00011.1 FANhyb_icon00032772_a.1.g00001.1 FANhyb_rscf00000925.1.g00002.1 FANhyb_rscf00005012.1.g00001.1 FANhyb_icon00057020_a.1.g00001.1 FANhyb_rscf00000612.1.g00002.1 FANhyb_rscf00001084.1.g00005.1
FANhyb_rscf00004671.1.g00001.1 FANhyb_rscf00001402.1.g00002.1 FANhyb_icon00003330_a.1.g00001.1 FANhyb_icon18947011_s.1.g00001.1 FANhyb_rscf00005594.1.g00002.1 FANhyb_icon00001174_a.1.g00001.1 FANhyb_rscf00000265.1.g00008.1 FANhyb_rscf00001416.1.g00002.1 FANhyb_icon17024432_s.1.g00001.1 FANhyb_rscf00001112.1.g00002.1 FANhyb_icon00013422_a.1.g00001.1 FANhyb_rscf00000774.1.g00005.1 FANhyb_rscf00000454.1.g00005.1 FANhyb_rscf00000391.1.g00003.1 FANhyb_icon00039117_a.1.g00001.1 FANhyb_rscf00005576.1.g00002.1 FANhyb_rscf00000251.1.g00009.1 FANhyb_rscf00001274.1.g00003.1 FANhyb_rscf00000038.1.g00007.1 FANhyb_icon00038391_a.1.g00001.1 FANhyb_rscf00002001.1.g00002.1 FANhyb_rscf00005147.1.g00002.1 FANhyb_icon00005994_a.1.g00001.1 FANhyb_icon20429913_s.1.g00001.1 FANhyb_rscf00000865.1.g00003.1

Regulon: FANhyb_rscf00000253.1.g00010.1 targets
